XMP biosynthesis via de novo pathway in Methanosphaera cuniculi

Class: Purine metabolism. Proteins placed by automatic annotation (unreviewed entries).

Sub-pathway: XMP from IMP
Step 1 of 1: IMP dehydrogenase (EC 1.1.1.205). Genes: guaB (ASJ82_06820, A0A2A2HF21)
  IMP + NAD(+) + H2O = XMP + NADH + H(+) [RHEA:11708]
